# Pyruvate metabolism - Sturnira hondurensis
KEGG pathway shon00620
Organism: Sturnira hondurensis (Eukaryotes > Animals > Mammals > Chiroptera)
Derived from the reference map by orthology, which does not show that the pathway is active here.
Class: Metabolism > Carbohydrate metabolism

## Pyruvate oxidation, pyruvate => acetyl-CoA (module M00307, complete in this genome)
1) Pyruvate + Thiamin diphosphate => 2-(alpha-Hydroxyethyl)thiamine diphosphate. Pyruvate + Thiamin diphosphate <=> 2-(alpha-Hydroxyethyl)thiamine diphosphate + CO2 (R00014, EC 1.2.4.1). Catalysed by pyruvate dehydrogenase E1 component subunit alpha: PDHA2 (118987076), PDHA1 (118987203); pyruvate dehydrogenase E1 component subunit beta: PDHB (118983387).
2) 2-(alpha-Hydroxyethyl)thiamine diphosphate + Enzyme N6-(lipoyl)lysine <=> [Dihydrolipoyllysine-residue acetyltransferase] S-acetyldihydrolipoyllysine + Thiamin diphosphate (R03270, EC 1.2.4.1). Catalysed by pyruvate dehydrogenase E1 component subunit alpha: PDHA2, PDHA1; pyruvate dehydrogenase E1 component subunit beta: PDHB.
3) [Dihydrolipoyllysine-residue acetyltransferase] S-acetyldihydrolipoyllysine <=> Acetyl-CoA + Enzyme N6-(dihydrolipoyl)lysine. Acetyl-CoA + Enzyme N6-(dihydrolipoyl)lysine <=> CoA + [Dihydrolipoyllysine-residue acetyltransferase] S-acetyldihydrolipoyllysine (R02569, EC 2.3.1.12). Catalysed by pyruvate dehydrogenase E2 component (dihydrolipoyllysine-residue acetyltransferase): DLAT (119000524).
- Alternative to steps 1-3: Pyruvate => Acetyl-CoA. Pyruvate + CoA + NAD+ <=> Acetyl-CoA + CO2 + NADH + H+ (R00209, EC 1.2.1.104). Catalysed by pyruvate dehydrogenase E1 component subunit alpha: PDHA2, PDHA1; pyruvate dehydrogenase E1 component subunit beta: PDHB; dihydrolipoyl dehydrogenase: DLD (119003976); pyruvate dehydrogenase E2 component (dihydrolipoyllysine-residue acetyltransferase): DLAT.
4) Enzyme N6-(dihydrolipoyl)lysine <=> Enzyme N6-(lipoyl)lysine. Enzyme N6-(dihydrolipoyl)lysine + NAD+ <=> Enzyme N6-(lipoyl)lysine + NADH + H+ (R07618, EC 1.8.1.4). Catalysed by dihydrolipoyl dehydrogenase: DLD.

## Further reactions
- (S)-Malate <=> Pyruvate + CO2. (S)-Malate + NADP+ <=> Pyruvate + CO2 + NADPH + H+ (R00216, EC 1.1.1.40). Catalysed by malate dehydrogenase (oxaloacetate-decarboxylating)(NADP+): ME1 (118982399), ME3 (118984747).
- Oxaloacetate <=> (S)-Malate. (S)-Malate + NAD+ <=> Oxaloacetate + NADH + H+ (R00342, EC 1.1.1.37). Catalysed by malate dehydrogenase: MDH1 (118988430); malate dehydrogenase: MDH2 (118992816).
- Phosphoenolpyruvate => Pyruvate. ATP + Pyruvate <=> ADP + Phosphoenolpyruvate (R00200, EC 2.7.1.40). Catalysed by pyruvate kinase: 118984120, PKM (118987787); pyruvate kinase isozymes R/L: PKLR (118990152).
- Acetyl phosphate => Acetate. Acetyl phosphate + H2O <=> Acetate + Orthophosphate (R00317, EC 3.6.1.7). Catalysed by acylphosphatase: ACYP2 (118988378), ACYP1 (118976797).
- Acetyl-CoA => Acetate. Acetyl-CoA + H2O <=> CoA + Acetate (R00227, EC 3.1.2.1). Catalysed by acetyl-CoA hydrolase: ACOT12 (118977307).
- Acetate <=> Acetyl adenylate. ATP + Acetate <=> Diphosphate + Acetyl adenylate (R00316, EC 6.2.1.1). Catalysed by acetyl-CoA synthetase: ACSS2 (118985400), ACSS1 (118993229).
- Acetyl adenylate <=> Acetyl-CoA. Acetyl adenylate + CoA <=> AMP + Acetyl-CoA (R00236, EC 6.2.1.1). Catalysed by acetyl-CoA synthetase: ACSS2, ACSS1.
- Acetyl-CoA => Acetoacetyl-CoA. 2 Acetyl-CoA <=> CoA + Acetoacetyl-CoA (R00238, EC 2.3.1.9). Catalysed by acetyl-CoA C-acetyltransferase: ACAT2 (118995312), ACAT1 (118988244).
- (S)-Malate <=> Pyruvate. (S)-Malate + NAD+ <=> Pyruvate + CO2 + NADH + H+ (R00214, EC 1.1.1.38). Catalysed by malate dehydrogenase (oxaloacetate-decarboxylating): ME2 (118978736).
- Pyruvate => Oxaloacetate. ATP + Pyruvate + HCO3- <=> ADP + Orthophosphate + Oxaloacetate (R00344, EC 6.4.1.1). Catalysed by pyruvate carboxylase: PC (118991797).
- Acetyl-CoA => Malonyl-CoA. ATP + Acetyl-CoA + HCO3- <=> ADP + Orthophosphate + Malonyl-CoA (R00742, EC 6.4.1.2). Catalysed by acetyl-CoA carboxylase / biotin carboxylase 2: ACACB (118991210); acetyl-CoA carboxylase / biotin carboxylase 1: ACACA (119003755).
- (R)-Lactate => Pyruvate. (R)-Lactate + 2 Ferricytochrome c <=> Pyruvate + 2 Ferrocytochrome c + 2 H+ (R00197, EC 1.1.2.4). Catalysed by D-lactate dehydrogenase (cytochrome): LDHD (118999217).
- Phosphoenolpyruvate => Pyruvate. Nucleoside triphosphate + Pyruvate <=> NDP + Phosphoenolpyruvate (R02320, EC 2.7.1.40). Catalysed by pyruvate kinase: 118984120, PKM; pyruvate kinase isozymes R/L: PKLR.
- Oxaloacetate <=> Phosphoenolpyruvate. GTP + Oxaloacetate <=> GDP + Phosphoenolpyruvate + CO2 (R00431, EC 4.1.1.32). Catalysed by phosphoenolpyruvate carboxykinase (GTP): PCK2 (118980845), PCK1 (118996530).
- Oxaloacetate <=> Phosphoenolpyruvate. ITP + Oxaloacetate <=> IDP + Phosphoenolpyruvate + CO2 (R00726, EC 4.1.1.32). Catalysed by phosphoenolpyruvate carboxykinase (GTP): PCK2, PCK1.
- (S)-Malate <=> Fumarate. (S)-Malate <=> Fumarate + H2O (R01082, EC 4.2.1.2). Catalysed by fumarate hydratase, class II: FH (119003173).
- (S)-Lactate <=> Pyruvate. (S)-Lactate + NAD+ <=> Pyruvate + NADH + H+ (R00703, EC 1.1.1.27). Catalysed by L-lactate dehydrogenase: LDHA (118983081), 118983082, 118992470, 119000583, 118985857, LDHB (118978428), 118978744.
- Ethanol <=> Acetaldehyde. Ethanol + NADP+ <=> Acetaldehyde + NADPH + H+ (R00746, EC 1.1.1.2). Catalysed by alcohol dehydrogenase (NADP+): AKR1A1 (118982441), 118988281.
- Acetaldehyde <=> Acetate. Acetaldehyde + NAD+ + H2O <=> Acetate + NADH + H+ (R00710, EC 1.2.1.3). Catalysed by aldehyde dehydrogenase (NAD+): 118981744, ALDH2 (118991102), ALDH3A2 (119002789), ALDH1B1 (118979740); aldehyde dehydrogenase family 9 member A1: ALDH9A1 (118979265); aldehyde dehydrogenase family 7 member A1: ALDH7A1 (118974985).
- Ethanol <=> Acetaldehyde. Ethanol + NAD+ <=> Acetaldehyde + NADH + H+ (R00754, EC 1.1.1.1). Catalysed by S-(hydroxymethyl)glutathione dehydrogenase / alcohol dehydrogenase: ADH5 (118982182); alcohol dehydrogenase 1/7: ADH7 (118979957); alcohol dehydrogenase 6: ADH6 (118982186).
- (R)-S-Lactoylglutathione => (R)-Lactate. (R)-S-Lactoylglutathione + H2O <=> Glutathione + (R)-Lactate (R01736, EC 3.1.2.6). Catalysed by hydroxyacylglutathione hydrolase: HAGH (118978793).
- (R)-Lactaldehyde <=> Methylglyoxal. (R)-Lactaldehyde + NAD+ <=> Methylglyoxal + NADH + H+ (R02527, EC 1.1.1.79). Catalysed by glyoxylate/hydroxypyruvate reductase: GRHPR (118979617).
- (R)-S-Lactoylglutathione <=> Methylglyoxal. (R)-S-Lactoylglutathione <=> Glutathione + Methylglyoxal (R02530, EC 4.4.1.5). Catalysed by lactoylglutathione lyase: GLO1 (118998941).

## Compounds on the reference map, across all species
Pyruvate; Acetyl-CoA; Acetate; Oxaloacetate; Succinate; Formate; Thiamin diphosphate; Phosphoenolpyruvate; Malonyl-CoA; Acetaldehyde; Fumarate; (S)-Malate; (S)-Lactate; Acetyl phosphate; (R)-Lactate; Acetoacetyl-CoA; (S)-Lactaldehyde; Ethanol; Methylglyoxal; (R)-Lactaldehyde; (R)-2-Hydroxybutane-1,2,4-tricarboxylate; (R)-2-Ethylmalate; alpha-Isopropylmalate; Acetylenedicarboxylate; (R)-S-Lactoylglutathione; 2-Hydroxyethylenedicarboxylate; 2-(alpha-Hydroxyethyl)thiamine diphosphate; Acetyl adenylate; 2-Propylmalate; Enzyme N6-(lipoyl)lysine; Enzyme N6-(dihydrolipoyl)lysine; [Dihydrolipoyllysine-residue acetyltransferase] S-acetyldihydrolipoyllysine

## Modules complete in this genome
- Pyruvate oxidation, pyruvate => acetyl-CoA (M00307)

## Related pathways
- Glycolysis / Gluconeogenesis; Citrate cycle (TCA cycle); Fatty acid biosynthesis; Alanine, aspartate and glutamate metabolism; Glycine, serine and threonine metabolism; Valine, leucine and isoleucine biosynthesis; Lysine biosynthesis; Glyoxylate and dicarboxylate metabolism; Propanoate metabolism; Butanoate metabolism; Nicotinate and nicotinamide metabolism
